[NiFe] hydrogenase maturation in Pseudonocardia benzenivorans CB1190

Class: Protein modification. Proteins placed by automatic annotation (unreviewed entries).

Member. Genes: Psed_6369 (F4CS21)
  C-terminal L-cysteinyl-[HypE protein] + carbamoyl phosphate + ATP + H2O = C-terminal S-carboxamide-L-cysteinyl-[HypE protein] + AMP + phosphate + diphosphate + H(+) [RHEA:55636]
